A KEGG organism pathway
Organism: Azospira inquinata (Prokaryotes > Bacteria > Betaproteobacteria > Azospira)
Genes are placed on KEGG's reference pathway by orthology. The organism may not use every step.
Only part of this genome's gene assignments is listed here.

Genes:
  rpoA (Azoinq_05170): DNA-directed RNA polymerase subunit alpha [K03040; EC 2.7.7.6]
  rpoB (Azoinq_05335): DNA-directed RNA polymerase subunit beta [K03043; EC 2.7.7.6]
  rpoC (Azoinq_05330): DNA-directed RNA polymerase subunit beta' [K03046; EC 2.7.7.6]
  Azoinq_07885: DNA-directed RNA polymerase subunit omega [K03060; EC 2.7.7.6]

The pathway described above: RNA polymerase - Azospira inquinata
KEGG pathway aiq03020
Class: Genetic Information Processing > Transcription
